MapMan bin: External stimuli response > pathogen > defense mechanisms > pathogen polygalacturonase inhibitor (PGIP)
Species: Petunia axillaris
Database: MapMan bin assignment (PLAZA 5.0)
Identifier: 26.9.3.4
Parent bin: External stimuli response > pathogen > defense mechanisms

Genes assigned to this bin (6):
Peaxi162Scf00285g00046, Peaxi162Scf00285g00047, Peaxi162Scf00285g00049, Peaxi162Scf00285g00055, Peaxi162Scf00285g00422, Peaxi162Scf00285g00512
